L-leucine biosynthesis in Metarhizium guizhouense ARSEF 977

Class: Amino-acid biosynthesis. Proteins placed by automatic annotation (unreviewed entries).

Sub-pathway: L-leucine from 3-methyl-2-oxobutanoate
Step 2 of 4: 3-isopropylmalate dehydratase (EC 4.2.1.33). Genes: MGU_07293 (A0A0B4H6N5)
  (2R,3S)-3-isopropylmalate = (2S)-2-isopropylmalate [RHEA:32287]
Step 3 of 4: 3-isopropylmalate dehydrogenase (EC 1.1.1.85). Genes: MGU_06352 (A0A0B4GHQ8)
  (2R,3S)-3-isopropylmalate + NAD(+) = 4-methyl-2-oxopentanoate + CO2 + NADH [RHEA:32271]
